A KEGG organism pathway
Organism: Deinococcus puniceus (Prokaryotes > Bacteria > Deinococcota > Deinococcus)
Genes are placed on KEGG's reference pathway by orthology. The organism may not use every step.

## Reactions
* Chloroacetaldehyde => Chloroacetic acid. Chloroacetaldehyde + NAD+ + H2O <=> Chloroacetic acid + NADH + H+ (R05286, EC 1.2.1.3). Catalysed by aldehyde dehydrogenase (NAD+): SU48_13485.
* trans-3-Chloroallyl aldehyde => trans-3-Chloroacrylic acid. trans-3-Chloroallyl aldehyde + H2O <=> trans-3-Chloroacrylic acid + 2 H+ (R05237, EC 1.2.1.3). Catalysed by aldehyde dehydrogenase (NAD+): SU48_13485.
* cis-3-Chloroallyl aldehyde => cis-3-Chloroacrylic acid. cis-3-Chloroallyl aldehyde + H2O <=> cis-3-Chloroacrylic acid + 2 H+ (R05238, EC 1.2.1.3). Catalysed by aldehyde dehydrogenase (NAD+): SU48_13485.

The pathway described above: Chloroalkane and chloroalkene degradation - Deinococcus puniceus
KEGG pathway dpu00625
Class: Metabolism > Xenobiotics biodegradation and metabolism
